Organism: Gossypium hirsutum
Source: MapMan bin assignment (PLAZA 5.0)

Genes assigned to this bin (4):
Gohir.A09G006600, Gohir.A10G068120, Gohir.D09G005800, Gohir.D10G107800

MapMan bin: External stimuli response > light > UV-B light > photoreceptor (UVR8)
Identifier: 26.1.3.1
Parent bin: External stimuli response > light > UV-B light
